Ppp1r12b
Organism: Rattus norvegicus (translated from human by orthology)
Evidence: text mining, prediction, high-throughput screens or automatic expansion of pathway diagrams; not curated as such by hand
Identifier: D3ZIC4

Text-mined or predicted regulation:
1. Phosphorylation at Ser29 by Ins1 [Sparser; PMID 22937917]; A0A8I6G4B8 [Sparser; PMID 22937917]